TP53 Regulates Transcription of Genes Involved in G1 Cell Cycle Arrest

Organism: Caenorhabditis elegans
Source: Reactome R-CEL-6804116

Inferred computationally, by protein orthology, from the curated human pathway; names of forms and residue numbers follow that pathway's proteins.

Part of: TP53 Regulates Transcription of Cell Cycle Genes

Evidence (PubMed): 11812999, 8242752, 8242751, 17719541, 10891498, 22802529, 9780002, 20817677, 12692263, 22802528, 22172947

Steps (the source gives no order):

(1) Inactivation of Cyclin E:Cdk2 complexes by p27/p21
Reaction: cki-2 + CCNE:CDK2 => Cyclin E:CDK2:CDKN1A,CDKN1B
Compartment: nucleoplasm
Catalyst: cki-2, cyclin-dependent protein serine/threonine kinase inhibitor activity
Where:
  CCNE:CDK2 = complex of CDK2 (cdk-2), Cyclin E
  Cyclin E = any of cye-1
  Cyclin E:CDK2:CDKN1A,CDKN1B = complex of cki-2, CCNE:CDK2
Evidence (PubMed): 16600864, 10323868, 16262255, 8242751
Follows, from another pathway: Translocation of Cyclin E:Cdk2 complex to the nucleus (in Cyclin E associated events during G1/S transition); Translocation of p27 to the nucleoplasm (in Cyclin E associated events during G1/S transition); Dephosphorylation of Cyclin E:Cdk2 complexes by Cdc25A (in Cyclin E associated events during G1/S transition)
Leads on, in another pathway, to: Cyclin E/A:Cdk2-mediated phosphorylation of p27/p21 (in SCF(Skp2)-mediated degradation of p27/p21)

(2) E2F7 binds E2F8
Reaction: efl-3 + efl-3 => E2F7:E2F8
Compartment: nucleoplasm
Where:
  E2F7:E2F8 = complex of efl-3, efl-3
Evidence (PubMed): 18194653, 18202719

(3) E2F8 forms homodimers
Reaction: 2 efl-3 => E2F8 homodimer
Compartment: nucleoplasm
Where:
  E2F8 homodimer = complex of 2 efl-3
Evidence (PubMed): 18194653, 18202719, 15722552

(4) E2F7 forms homodimers
Reaction: 2 efl-3 => E2F7 homodimer
Compartment: nucleoplasm
Where:
  E2F7 homodimer = complex of 2 efl-3
Evidence (PubMed): 18194653, 15133492, 14633988

(5) Inactivation of Cyclin A:Cdk2 complexes by p27/p21
Reaction: cki-2 + CCNA:CDK2 => Cyclin A:Cdk2:p21/p27 complex
Compartment: nucleoplasm
Catalyst: cki-2, cyclin-dependent protein serine/threonine kinase inhibitor activity
Where:
  CCNA:CDK2 = complex of CCNA, CDK2 (cdk-2)
  CCNA = any of Homologues of CCNA1, cya-1
  Homologues of CCNA1 = any of CCNA1 (T24A6.1), CCNA1 (T12C9.7), cya-1, CCNA1 (T07F10.5)
  Cyclin A:Cdk2:p21/p27 complex = complex of cki-2, CCNA:CDK2
Evidence (PubMed): 7624798, 10323868, 8242751
Follows, from another pathway: Translocation of p27 to the nucleoplasm (in Cyclin E associated events during G1/S transition); Translocation of Cyclin A:Cdk2 complexes to the nucleus (in Cyclin A:Cdk2-associated events at S phase entry)
Leads on, in another pathway, to: Cyclin A:Cdk2 mediated phosphorylation of p27/p21 (in Cyclin A:Cdk2-associated events at S phase entry); Cyclin E/A:Cdk2-mediated phosphorylation of p27/p21 (in SCF(Skp2)-mediated degradation of p27/p21)

Genes (8): T07F10.5, T12C9.7, T24A6.1, cdk-2, cki-2, cya-1, cye-1, efl-3